DTTP biosynthesis in Bradyrhizobium jicamae

Class: Pyrimidine metabolism. Proteins placed by automatic annotation (unreviewed entries).

Member: thymidylate synthase (EC 2.1.1.45). Genes: thyA (CQ12_33765, A0A0R3KYQ4)
  dUMP + (6R)-5,10-methylene-5,6,7,8-tetrahydrofolate = 7,8-dihydrofolate + dTMP [RHEA:12104]
